Pentose phosphate pathway in Nocardia nova SH22a

Class: Carbohydrate degradation. Proteins placed by automatic annotation (unreviewed entries).

Sub-pathway: D-glyceraldehyde 3-phosphate and beta-D-fructose 6-phosphate from D-ribose 5-phosphate and D-xylulose 5-phosphate (non-oxidative stage)
Step 2 of 3: transaldolase (EC 2.2.1.2). Genes: tal (NONO_c44510, W5TIR1)
  D-sedoheptulose 7-phosphate + D-glyceraldehyde 3-phosphate = D-erythrose 4-phosphate + beta-D-fructose 6-phosphate [RHEA:17053]

Sub-pathway: D-ribulose 5-phosphate from D-glucose 6-phosphate (oxidative stage)
Step 1 of 3: glucose-6-phosphate dehydrogenase (NADP(+)) (EC 1.1.1.49); glucose-6-phosphate dehydrogenase [NAD(P)(+)] (EC 1.1.1.363). Genes: zwf (NONO_c44520, W5TPQ8)
  D-glucose 6-phosphate + NADP(+) = 6-phospho-D-glucono-1,5-lactone + NADPH + H(+) [RHEA:15841]
Step 2 of 3: 6-phosphogluconolactonase (EC 3.1.1.31). Genes: pgl (NONO_c44540, W5TJT4)
  6-phospho-D-glucono-1,5-lactone + H2O = 6-phospho-D-gluconate + H(+) [RHEA:12556]
Step 3 of 3: phosphogluconate dehydrogenase (NADP(+)-dependent, decarboxylating) (EC 1.1.1.44). Genes: gnd (NONO_c31290, W5TL25)
  6-phospho-D-gluconate + NADP(+) = D-ribulose 5-phosphate + CO2 + NADPH [RHEA:10116]
